EMBL GEMs Caballeronia glathei DSM 50014: Glyoxylate and dicarboxylate metabolism
Organism: Caballeronia glathei DSM 50014
4 reactions and 8 genes.
The model file names no subsystems; reactions are grouped by the subsystem or pathway that their identifiers have in BiGG, VMH, KEGG or MetaCyc, so a group may be only a fragment of its pathway.

1. Glycolate oxidase (GLYCTO1), EC 1.1.3.15
   Glycolate + O2 => Glyoxylate + Hydrogen peroxide  (cytosol)
   Genes: WP_035937709.1 or (WP_035935080.1 and WP_035935083.1 and WP_035935087.1)

2. Glyoxylate oxidase (GLXO1)
   Glyoxylate + H2O + NAD+ => 2 H+ + NADH + Oxalate  (cytosol)
   Genes: WP_035930992.1 or WP_035935792.1

3. Serine-glyoxilate aminotransferase (SPT_syn), EC 2.6.1.45
   Glyoxylate + L-Serine <=> Glycine + Hydroxypyruvate  (cytosol)
   Genes: WP_035934172.1

4. Glycine oxidase (GLYO1), EC 1.4.3.19, 1.4.3.3
   Glycine + H2O + O2 => Glyoxylate + Hydrogen peroxide + Ammonium  (cytosol)
   Genes: WP_051672490.1